A KEGG organism pathway
Organism: Brucella pseudintermedia (Prokaryotes > Bacteria > Alphaproteobacteria > Brucella)
Projected from a reference pathway through KEGG orthologs, so not all of it need apply to this organism.

Reactions
- L-Tyrosine => L-Tyrosyl-tRNA(Tyr). ATP + L-Tyrosine + tRNA(Tyr) <=> AMP + Diphosphate + L-Tyrosyl-tRNA(Tyr) (R02918, EC 6.1.1.1). Catalysed by tyrosyl-tRNA synthetase: tyrS (NIK97_02320).
- L-Alanine => L-Alanyl-tRNA. ATP + L-Alanine + tRNA(Ala) <=> AMP + Diphosphate + L-Alanyl-tRNA (R03038, EC 6.1.1.7). Catalysed by alanyl-tRNA synthetase: alaS (NIK97_03755).
- L-Arginine => L-Arginyl-tRNA(Arg). ATP + L-Arginine + tRNA(Arg) <=> AMP + Diphosphate + L-Arginyl-tRNA(Arg) (R03646, EC 6.1.1.19). Catalysed by arginyl-tRNA synthetase: argS (NIK97_02105).
- L-Asparaginyl-tRNA(Asn) => L-Aspartyl-tRNA(Asn). L-Asparaginyl-tRNA(Asn) + L-Glutamate + Orthophosphate + ADP <=> L-Aspartyl-tRNA(Asn) + L-Glutamine + ATP + H2O (R04212, EC 6.3.5.6). Catalysed by aspartyl-tRNA(Asn)/glutamyl-tRNA(Gln) amidotransferase subunit A: NIK97_00475, NIK97_06590, gatA (NIK97_12405); aspartyl-tRNA(Asn)/glutamyl-tRNA(Gln) amidotransferase subunit B: gatB (NIK97_02220); aspartyl-tRNA(Asn)/glutamyl-tRNA(Gln) amidotransferase subunit C: gatC (NIK97_12395).
- L-Cysteine => L-Cysteinyl-tRNA(Cys). ATP + L-Cysteine + tRNA(Cys) <=> AMP + Diphosphate + L-Cysteinyl-tRNA(Cys) (R03650, EC 6.1.1.16). Catalysed by cysteinyl-tRNA synthetase: cysS (NIK97_00885).
- Glutaminyl-tRNA => L-Glutamyl-tRNA(Gln). Glutaminyl-tRNA + L-Glutamate + Orthophosphate + ADP <=> L-Glutamyl-tRNA(Gln) + L-Glutamine + ATP + H2O (R03905, EC 6.3.5.7). Catalysed by aspartyl-tRNA(Asn)/glutamyl-tRNA(Gln) amidotransferase subunit A: NIK97_00475, NIK97_06590, gatA; aspartyl-tRNA(Asn)/glutamyl-tRNA(Gln) amidotransferase subunit B: gatB; aspartyl-tRNA(Asn)/glutamyl-tRNA(Gln) amidotransferase subunit C: gatC.
- Glycine => Glycyl-tRNA(Gly). ATP + Glycine + tRNA(Gly) <=> AMP + Diphosphate + Glycyl-tRNA(Gly) (R03654, EC 6.1.1.14). Catalysed by glycyl-tRNA synthetase beta chain: glyS (NIK97_11545).
- L-Histidine => L-Histidyl-tRNA(His). ATP + L-Histidine + tRNA(His) <=> AMP + Diphosphate + L-Histidyl-tRNA(His) (R03655, EC 6.1.1.21). Catalysed by histidyl-tRNA synthetase: hisS (NIK97_14905).
- L-Isoleucine => L-Isoleucyl-tRNA(Ile). ATP + L-Isoleucine + tRNA(Ile) <=> AMP + Diphosphate + L-Isoleucyl-tRNA(Ile) (R03656, EC 6.1.1.5). Catalysed by isoleucyl-tRNA synthetase: ileS (NIK97_14835).
- L-Leucine => L-Leucyl-tRNA. ATP + L-Leucine + tRNA(Leu) <=> AMP + Diphosphate + L-Leucyl-tRNA (R03657, EC 6.1.1.4). Catalysed by leucyl-tRNA synthetase: leuS (NIK97_07590).
- L-Lysine => L-Lysyl-tRNA. ATP + L-Lysine + tRNA(Lys) <=> AMP + Diphosphate + L-Lysyl-tRNA (R03658, EC 6.1.1.6). Catalysed by lysyl-tRNA synthetase, class I: NIK97_19220.
- L-Methionine => L-Methionyl-tRNA. ATP + L-Methionine + tRNA(Met) <=> AMP + Diphosphate + L-Methionyl-tRNA (R03659, EC 6.1.1.10). Catalysed by methionyl-tRNA synthetase: metG (NIK97_03290).
- L-Methionyl-tRNA + 10-Formyltetrahydrofolate <=> Tetrahydrofolate + N-Formylmethionyl-tRNA (R03940, EC 2.1.2.9). Catalysed by methionyl-tRNA formyltransferase: fmt (NIK97_06365).
- L-Phenylalanine => L-Phenylalanyl-tRNA(Phe). ATP + L-Phenylalanine + tRNA(Phe) <=> AMP + Diphosphate + L-Phenylalanyl-tRNA(Phe) (R03660, EC 6.1.1.20). Catalysed by phenylalanyl-tRNA synthetase alpha chain: pheS (NIK97_08970); phenylalanyl-tRNA synthetase beta chain: pheT (NIK97_08980).
- L-Proline => L-Prolyl-tRNA(Pro). ATP + L-Proline + tRNA(Pro) <=> AMP + Diphosphate + L-Prolyl-tRNA(Pro) (R03661, EC 6.1.1.15). Catalysed by prolyl-tRNA synthetase: NIK97_01830.
- L-Serine => L-Seryl-tRNA(Ser). ATP + L-Serine + tRNA(Ser) <=> AMP + Diphosphate + L-Seryl-tRNA(Ser) (R03662, EC 6.1.1.11). Catalysed by seryl-tRNA synthetase: serS (NIK97_02145).
- L-Threonine => L-Threonyl-tRNA(Thr). ATP + L-Threonine + tRNA(Thr) <=> AMP + Diphosphate + L-Threonyl-tRNA(Thr) (R03663, EC 6.1.1.3). Catalysed by threonyl-tRNA synthetase: thrS (NIK97_02915).
- L-Tryptophan => L-Tryptophanyl-tRNA(Trp). ATP + L-Tryptophan + tRNA(Trp) <=> AMP + Diphosphate + L-Tryptophanyl-tRNA(Trp) (R03664, EC 6.1.1.2). Catalysed by tryptophanyl-tRNA synthetase: trpS (NIK97_10105).
- L-Valine => L-Valyl-tRNA(Val). ATP + L-Valine + tRNA(Val) <=> AMP + Diphosphate + L-Valyl-tRNA(Val) (R03665, EC 6.1.1.9). Catalysed by valyl-tRNA synthetase: NIK97_02420.
- L-Aspartate => L-Aspartyl-tRNA(Asp). tRNA(Asp) + L-Aspartate + ATP <=> L-Aspartyl-tRNA(Asp) + Diphosphate + AMP (R05577, EC 6.1.1.12). Catalysed by aspartyl-tRNA synthetase: aspS (NIK97_01225).
- L-Glutamate => L-Glutamyl-tRNA(Glu). tRNA(Glu) + L-Glutamate + ATP <=> L-Glutamyl-tRNA(Glu) + Diphosphate + AMP (R05578, EC 6.1.1.17). Catalysed by glutamyl-tRNA synthetase: gltX (NIK97_03195), gltX (NIK97_03480).
- L-Serine => L-Seryl-tRNA(Sec). ATP + L-Serine + tRNA(Sec) <=> AMP + Diphosphate + L-Seryl-tRNA(Sec) (R08218, EC 6.1.1.11). Catalysed by seryl-tRNA synthetase: serS.
- L-Seryl-tRNA(Sec) => L-Selenocysteinyl-tRNA(Sec). L-Seryl-tRNA(Sec) + Selenophosphoric acid <=> L-Selenocysteinyl-tRNA(Sec) + Orthophosphate (R08219, EC 2.9.1.1). Catalysed by L-seryl-tRNA(Ser) seleniumtransferase: selA (NIK97_15600).

Other genes on the map
- NIK97_06770: tRNA-Ala [K14218]
- NIK97_07870: tRNA-Ala [K14218]
- NIK97_09535: tRNA-Ala [K14218]
- NIK97_14440: tRNA-Ala [K14218]
- NIK97_17085: tRNA-Ala [K14218]
- NIK97_01105: tRNA-Arg [K14219]
- NIK97_02535: tRNA-Arg [K14219]
- NIK97_08600: tRNA-Arg [K14219]
- NIK97_10655: tRNA-Arg [K14219]
- NIK97_20525: tRNA-Asn [K14220]
- NIK97_01720: tRNA-Asp [K14221]
- NIK97_01725: tRNA-Asp [K14221]
- NIK97_12280: tRNA-Cys [K14222]
- NIK97_00095: tRNA-Gln [K14223]
- NIK97_15025: tRNA-Gln [K14223]
- NIK97_04140: tRNA-Glu [K14224]
- NIK97_04145: tRNA-Glu [K14224]
- NIK97_06985: tRNA-Glu [K14224]
- NIK97_03320: tRNA-Gly [K14225]
- NIK97_04000: tRNA-Gly [K14225]
- NIK97_06655: tRNA-Gly [K14225]
- NIK97_14380: tRNA-Gly [K14225]
- NIK97_19460: tRNA-His [K14226]
- NIK97_06775: tRNA-Ile [K14227]
- NIK97_07875: tRNA-Ile [K14227]
- NIK97_14445: tRNA-Ile [K14227]
- NIK97_17080: tRNA-Ile [K14227]
- NIK97_02210: tRNA-Leu [K14228]
- NIK97_02880: tRNA-Leu [K14228]
- NIK97_03010: tRNA-Leu [K14228]
- NIK97_06455: tRNA-Leu [K14228]
- NIK97_08005: tRNA-Leu [K14228]
- NIK97_04455: tRNA-Lys [K14229]
- NIK97_12465: tRNA-Lys [K14229]
- NIK97_05105: tRNA-Ile [K14230]
- NIK97_05745: tRNA-Met [K14230]
- NIK97_06755: tRNA-Met [K14230]
- NIK97_07855: tRNA-Met [K14230]
- NIK97_14425: tRNA-Met [K14230]
- NIK97_17100: tRNA-Met [K14230]
- NIK97_10595: tRNA-Phe [K14231]
- NIK97_01095: tRNA-Pro [K14232]
- NIK97_01370: tRNA-Pro [K14232]
- NIK97_10350: tRNA-Pro [K14232]
- NIK97_00710: tRNA-Ser [K14233]
- NIK97_06555: tRNA-Ser [K14233]
- NIK97_07830: tRNA-Ser [K14233]
- NIK97_13315: tRNA-Ser [K14233]
- NIK97_02370: tRNA-Thr [K14234]
- NIK97_10645: tRNA-Thr [K14234]
- NIK97_19120: tRNA-Thr [K14234]
- NIK97_03990: tRNA-Trp [K14235]
- NIK97_04005: tRNA-Tyr [K14236]
- NIK97_01540: tRNA-Val [K14237]
- NIK97_02510: tRNA-Val [K14237]
- NIK97_16510: tRNA-Val [K14237]
- NIK97_15590: tRNA-Sec [K14238]

Name of this pathway: Aminoacyl-tRNA biosynthesis - Brucella pseudintermedia
KEGG pathway bpsn00970
Class: Genetic Information Processing > Translation
